Organism: Tarenaya hassleriana
Source: PlantRegMap
Method: promoter motif matches that lie in conserved elements or pass the FunTFBS conservation filter

Targets with a functional binding site (FunTFBS) (60):
TRNAY-GUA, LOC104813833, LOC104816626, LOC104804572, LOC104818911, LOC104813676, LOC104823318, LOC104800078, TRNAM-CAU, LOC104801120, LOC104808387, LOC104812797, LOC104804636, LOC104809482, LOC104812672, LOC104817326, LOC104816049, LOC104823915, LOC104804635, LOC104815850, LOC104810527, LOC104824831, LOC104824228, LOC104821816, LOC104825230,
LOC104823988, LOC104802323, LOC104807612, LOC104808872, LOC104817661, LOC104816197, LOC104813309, LOC104819875, LOC104819007, LOC104827260, LOC104803876, LOC104825631, LOC104820192, LOC104808739, LOC104819874, LOC104802101, LOC104822632, LOC104815856, LOC104819992, LOC104821443, LOC104817200, LOC104814548, LOC104825105, LOC104819811, LOC104807396,
TRNAW-CCA, LOC104818488, LOC104819870, LOC104805608, LOC104808177, LOC104804756, LOC104823203, LOC104812336, LOC104823533, LOC104822336

Targets with a motif in a conserved element (273):
LOC104803205, TRNAI-UAU, LOC104824300, LOC104824617, LOC104825491, LOC104806281, LOC104821947, LOC104798466, LOC104815846, LOC104804865, LOC104804815, LOC104805648, LOC104814963, LOC104805419, LOC104818162, LOC104825711, LOC104818349, LOC104816688, LOC104806502, LOC104813723, LOC104820454, LOC104822241, LOC104821935, LOC104819182, LOC104803084,
LOC104826694, LOC104802305, LOC104819362, LOC104804088, LOC104802135, LOC104820075, LOC104811534, LOC104801599, LOC104826131, LOC104802291, LOC104802522, LOC104810861, LOC104822594, LOC104818374, LOC104804210, LOC104801214, LOC104798630, LOC104802952, LOC104817327, LOC104826438, LOC104804642, LOC104810660, LOC104807174, LOC104827082, LOC104811251,
LOC104809349, LOC104804691, LOC104811718, LOC104811649, LOC104800724, LOC104810019, LOC104816131, LOC104808916, LOC104826869, LOC104822824, LOC104810455, LOC104802204, LOC104823612, LOC104817190, LOC104813635, LOC104824575, LOC104808732, LOC104799920, LOC104824884, LOC104806608, LOC104802312, LOC104826114, LOC104802849, LOC104818800, LOC104814704,
LOC104820175, LOC104807036, LOC104817318, LOC104800834, LOC104802483, LOC104823743, LOC104826967, LOC104813786, LOC104818233, LOC104825529, LOC104800907, LOC104823048, LOC104826936, LOC104800379, LOC104816248, LOC104801991, LOC104817526, LOC104805769, LOC104813086, LOC104827434, LOC104806531, LOC104821031, LOC104798540, LOC104811450, LOC104820926,
LOC104824473, LOC104825100, LOC104821110, LOC104827335, LOC104798670, LOC104806289, LOC104810410, LOC104818837, LOC104815900, LOC104809564, LOC104805314, LOC104800580, LOC104802095, LOC104826053, LOC104812974, LOC104824075, LOC104826653, LOC104822277, LOC104823302, LOC104799416, TRNAL-AAG, LOC104825910, LOC104808768, LOC104802799, LOC104825279,
LOC104808672, LOC104814362, LOC104808877, LOC104811675, LOC104802715, LOC104825508, LOC104827261, LOC104798417, LOC104800710, LOC104802785, LOC104804873, LOC104808067, LOC104808818, LOC104801015, LOC104818319, LOC104820849, LOC104811637, LOC104826013, LOC104816581, LOC104820742, LOC104799610, LOC104804588, LOC104800841, LOC104805020, LOC104809413,
LOC104813508, LOC104822774, LOC104825768, LOC104821919, LOC104807278, LOC104811169, LOC104823655, LOC104812512, LOC104823227, LOC104814737, LOC104815622, LOC104803868, LOC104808918, LOC104823244, LOC104823597, LOC104807615, LOC104804172, LOC104809074, LOC104824157, LOC104815148, LOC104804514, LOC104804811, LOC104826251, LOC104816472, LOC104820743,
LOC104802108, LOC104817016, LOC104803617, LOC104811786, LOC104823301, LOC104814765, LOC104810761, LOC104816366, LOC104823066, LOC104819843, LOC104817143, LOC104808141, LOC104813420, LOC104819361, LOC104800094, LOC104800787, LOC104819867, LOC104802096, LOC104800378, LOC104799872, LOC104804015, LOC104802822, LOC104817346, LOC104813496, LOC104803538,
LOC104824283, LOC104820928, LOC104815756, LOC104814468, LOC104808629, LOC104822385, LOC104811559, LOC104816890, LOC104810935, LOC104800752, LOC104818530, TRNAT-AGU, LOC104822303, LOC104817252, LOC104800906, LOC104809583, LOC104820632, LOC104804339, LOC104803284, LOC104820213, LOC104826645, LOC104819138, LOC104820786, LOC104811004, LOC104822688,
LOC104807025, LOC104814906, LOC104822649, LOC104820880, LOC104805222, LOC104801473, LOC104800982, LOC104824841, LOC104818282, LOC104817707, LOC104812511, LOC104802824, LOC104809348, LOC104815553, LOC104805426, LOC104811628, LOC104807421, LOC104825128, LOC104822719, LOC104802011, LOC104816323, LOC104813550, LOC104815943, LOC104813843, LOC104800709,
LOC104821007, LOC104824901, LOC104821923, LOC104815951, LOC104824495, LOC104827691, LOC104822226, LOC104813525, LOC104798539, LOC104814955, LOC104803633, LOC104817745, LOC104808493, LOC104825465, LOC104813421, LOC104805876, LOC104812239, LOC104806143, LOC104823739, LOC104813495, LOC104802264, LOC104826354, LOC104806607

Regulon: LOC104810869 targets
Product: uncharacterized LOC104810869
